Pyridoxal phosphate biosynthesis in Luteolibacter luteus G-1-1-1

Genome GCF_012913485.1 (Verrucomicrobiota); 5 of 8 orthologous groups present.

- PdxB, 4-phosphoerythronate dehydrogenase (COG1052; EC 1.1.1.290): HHL09_RS07830 (WP_169454010.1, 340 aa)
  4-phospho-D-erythronate + NAD(+) = (R)-3-hydroxy-2-oxo-4-phosphooxybutanoate + NADH + H(+)
- dxs, Deoxyxylulose-5-phosphate synthase (COG1154; EC 2.2.1.7): HHL09_RS06600 (WP_169453777.1, 630 aa)
  D-glyceraldehyde 3-phosphate + pyruvate + H(+) = 1-deoxy-D-xylulose 5-phosphate + CO2
- pdxA, 4-hydroxy-L-threonine phosphate dehydrogenase PdxA (COG1995; EC 1.1.1.262): HHL09_RS24700 (WP_169457329.1, 285 aa)
  4-(phosphooxy)-L-threonine + NAD(+) = 3-amino-2-oxopropyl phosphate + CO2 + NADH
- pdxJ, Pyridoxine 5'-phosphate synthase PdxJ (COG0854; EC 2.6.99.2): HHL09_RS01635 (WP_169452757.1, 249 aa)
  3-amino-2-oxopropyl phosphate + 1-deoxy-D-xylulose 5-phosphate = pyridoxine 5'-phosphate + phosphate + 2 H2O + H(+)
- pdxH, Pyridoxine/pyridoxamine 5'-phosphate oxidase (COG0259; EC 1.4.3.5): HHL09_RS01190 (WP_169452678.1, 211 aa)
  (1) pyridoxamine 5'-phosphate + O2 + H2O = pyridoxal 5'-phosphate + H2O2 + NH4(+). (2) pyridoxine 5'-phosphate + O2 = pyridoxal 5'-phosphate + H2O2
Not found in this genome: pdxK (COG2240), SNZ1 (COG0214), SNZ2 (COG0311)
